Organism: Allium sativum
Source: MapMan bin assignment (PLAZA 5.0)

Genes assigned to this bin (4):
Asa0G03490 Asa5G06000 Asa5G06001 Asa6G06606

MapMan bin: Chromatin organisation > nucleosome remodeling > SWI/SNF chromatin remodeling complexes > plant-specific components > component LFR
Identifier: 12.4.1.3.1
Parent bin: Chromatin organisation > nucleosome remodeling > SWI/SNF chromatin remodeling complexes > plant-specific components
